CDP-diacylglycerol biosynthesis in Sinomonas humi

Class: Phospholipid metabolism. Proteins placed by automatic annotation (unreviewed entries).

Sub-pathway: CDP-diacylglycerol from sn-glycerol 3-phosphate
Step 3 of 3: phosphatidate cytidylyltransferase (EC 2.7.7.41). Genes: LK10_17005 (A0A0B2AC99)
  a 1,2-diacyl-sn-glycero-3-phosphate + CTP + H(+) = a CDP-1,2-diacyl-sn-glycerol + diphosphate [RHEA:16229]
